# RNA polymerase - Pseudomonas cavernae
KEGG pathway pcav03020
Organism: Pseudomonas cavernae (Prokaryotes > Bacteria > other Gammaproteobacteria > Pseudomonas)
Derived from the reference map by orthology, which does not show that the pathway is active here.
Only part of this genome's gene assignments is listed here.
Class: Genetic Information Processing > Transcription

[Genes]
  D3880_02930: DNA-directed RNA polymerase subunit alpha [K03040; EC 2.7.7.6]
  rpoB (D3880_02770): DNA-directed RNA polymerase subunit beta [K03043; EC 2.7.7.6]
  rpoC (D3880_02775): DNA-directed RNA polymerase subunit beta' [K03046; EC 2.7.7.6]
  D3880_21815: DNA-directed RNA polymerase subunit omega [K03060; EC 2.7.7.6]
